D-allose degradation in Streptococcus merionis

Class: Carbohydrate degradation. Proteins placed by automatic annotation (unreviewed entries).

Member. Genes: alsE (SAMEA4412692_01436, A0A239SVP2)
  D-allulose 6-phosphate = keto-D-fructose 6-phosphate [RHEA:28426]
